Pathway: Shigellosis - Antechinus flavipes (yellow-footed antechinus)
KEGG pathway afz05131
Organism: Antechinus flavipes (yellow-footed antechinus) (Eukaryotes > Animals > Mammals > other Metatheria)
The steps and any description are KEGG's general ones. This genome's genes are matched to them by orthology.
Class: Human Diseases > Infectious disease: bacterial

Shigellosis, or bacillary dysentery, is an intestinal infection caused by Shigella, a genus of enterobacteria. Shigella are potential food-borne pathogens that are capable of colonizing the intestinal epithelium by exploiting epithelial-cell functions and circumventing the host innate immune response. During basolateral entry into the host-cell cytoplasm, Shigella deliver a subset of effectors into the host cells through the type III secretion system. The effectors induce membrane ruffling through the stimulation of the Rac1-WAVE-Arp2/3 pathway, enabling bacterial entry into the epithelial cells. During multiplication within the cells, Shigella secrete another subset of effectors. VirG induces actin polymerization at one pole of the bacteria, allowing the bacteria to spread intracellularly and to infect adjacent cells. OspF, OspG and IpaH(9.8) downregulate the production of proinflammatory cytokines such as IL-8, helping bacteria circumvent the innate immune response.

Interactions and regulation (reference wiring, genes placed by orthology)
VCL activates ACTG1 group (ACTG1, ACTB, 127540814 [ACTB_G1], 127542395 [ACTB_G1], 127547611 [ACTB_G1], 127551984 [ACTB_G1]).
The complex of ITGA5 + ITGB1 activates SRC and PTK2.
The complex of ITGA5 + ITGB1 binds ACTN1/ACTN4 and ILK.
ILK activates ACTG1 group.
ACTN1/ACTN4 activates ACTG1 group.
PTK2 activates CTTN/HCLS1, the complex of BCAR1 + CRKL/CRK and PXN by phosphorylation.
PTK2 indirectly activates RHOA/127541249 [RHOA]/127549354 [RHOA].
RHOA/127541249 [RHOA]/127549354 [RHOA] activates DIAPH1 and ROCK1/ROCK2.
DIAPH1 indirectly activates ACTG1 group.
ROCK1/ROCK2 activates MYL2 group (MYL2, MYL5, MYL7, MYL9, MYL10, MYL11, 127543987 [MYL12], 127543988 [MYL12]) by phosphorylation.
MYL2 group indirectly activates ACTG1 group.
PXN activates the complex of BCAR1 + CRKL/CRK.
PXN indirectly activates CDC42/127564730 [CDC42].
The complex of BCAR1 + CRKL/CRK activates ELMO1/ELMO2.
CTTN/HCLS1 activates CRKL/CRK and ACTR2 group (ACTR2, ACTR3, ACTR3B, ARPC5L, ARPC5, ARPC4, ARPC3, ARPC1B, ARPC1A, ARPC2, 127554901 [ACTR3]).
ACTR2 group activates ACTG1 group.
SRC activates CTTN/HCLS1, the complex of BCAR1 + CRKL/CRK and PXN by phosphorylation.
SRC indirectly activates RHOA/127541249 [RHOA]/127549354 [RHOA].
The complex of DOCK1 + ELMO1/ELMO2 activates RAC1.
RAC1 activates WASF1/WASF2.
WASF1/WASF2 activates ACTR2 group.
CDC42/127564730 [CDC42] binds WASL.
WASL activates ACTR2 group.
WASL binds VCL.
VCL binds PFN4 group (PFN4, PFN3, PFN2, PFN1).
1-Phosphatidyl-1D-myo-inositol 5-phosphate activates EGFR.
EGFR activates PIK3CA group (PIK3CA, PIK3CB, PIK3CD, PIK3R2, PIK3R1, PIK3R3).
PIK3CA group activates Phosphatidylinositol-3,4,5-trisphosphate.
Phosphatidylinositol-3,4,5-trisphosphate activates CYTH4 group (CYTH4, CYTH2, CYTH1, CYTH3) and AKT1/AKT2/AKT3.
CYTH4 group activates ARF6.
ARF6 activates 127558126 [ARF1_2].
127558126 [ARF1_2] activates WASF1/WASF2.
AKT1/AKT2/AKT3 activates MDM2/127538796 [MDM2] by phosphorylation.
AKT1/AKT2/AKT3 indirectly activates RPS6KB2/RPS6KB1 by phosphorylation.
AKT1/AKT2/AKT3 inhibits FOXO1 group (FOXO1, FOXO3, FOXO4, FOXO6) and GSK3A/GSK3B by phosphorylation.
MDM2/127538796 [MDM2] inhibits TP53.
TP53 induces expression of BCL2L1 and BCL2.
ATM activates TP53.
PLCB3 group (PLCB3, PLCB4, PLCB1, PLCB2, PLCD1, PLCD4, PLCD3, PLCE1, PLCG1, PLCG2, PLCZ1) activates D-myo-Inositol 1,4,5-trisphosphate.
D-myo-Inositol 1,4,5-trisphosphate activates ITPR1/ITPR2/ITPR3.
ITPR1/ITPR2/ITPR3 activates Calcium cation.
Calcium cation activates CAST.
CAST inhibits CAPN1/CAPN2.
CAPN1/CAPN2 inhibits TP53 by phosphorylation.
The complex of HK3 group (HK3, HK1, HKDC1, 127548201 [HK]) + VDAC1/127541140 [VDAC1] indirectly inhibits BAX.
BAX indirectly activates 127538855 [CYC]/127554527 [CYC]/127564362 [CYC].
IL1B activates 127553548 [IL1R1].
127553548 [IL1R1] indirectly activates TRAF6.
TRAF6 activates the complex of TAB1/TAB2/TAB3 + MAP3K7.
The complex of TAB1/TAB2/TAB3 + MAP3K7 activates IKBKB by phosphorylation.
Lipopolysaccharide activates CD14.
CD14 activates TLR4.
TLR4 indirectly activates TRAF6.
127554936 [CASP4] group (127554936 [CASP4], 127554937 [CASP4], 127554939 [CASP4], 127554940 [CASP4]) indirectly activates IL1B and 127554992 [IL18]/127557357 [IL18].
TNF activates TNFRSF1A.
TNFRSF1A activates the complex of TRAF2/TRAF5 + RIPK1 + TRADD.
The complex of TRAF2/TRAF5 + RIPK1 + TRADD activates the complex of TAB1/TAB2/TAB3 + MAP3K7.
TLR5 indirectly activates TRAF6.
The complex of UBE2N/127547978 [UBE2N] + UBE2V2/UBE2V1 activates TRAF2/TRAF5 by ubiquitination.
TNIP1 inhibits IKBKG.
The complex of IKBKB + IKBKG phosphorylates NFKBIA/NFKBIB.
NFKBIA/NFKBIB dissociates from the complex of NFKB1 + RELA.
The complex of NFKB1 + RELA induces expression of TNF and CXCL8.
The complex of RBX1 group (RBX1, CUL1, SKP1, 127539224 [CUL1]) + FBXW11/BTRC + UBE2D2 activates NFKBIA/NFKBIB by ubiquitination.
Diacylglycerol activates PRKCD/PRKCE/PRKCQ.
PRKCD/PRKCE/PRKCQ indirectly activates TRAF2.
TRAF2 activates RIPK1.
RIPK1 activates the complex of TAB1/TAB2/TAB3 + MAP3K7.
The complex of RBCK1 + RNF31 + SHARPIN activates RIPK1 by ubiquitination.
Diacylglycerol indirectly activates the complex of BCL10 + MALT1.
The complex of BCL10 + MALT1 activates TRAF6.
The complex of UBE2V2/UBE2V1 + UBE2N/127547978 [UBE2N] activates TRAF6.
The complex of NOD1 + ARHGEF2 activates RIPK2.
RIPK2 activates IKBKB by phosphorylation.
RIPK2 indirectly activates MAPK10/MAPK9/MAPK8.
RIPK2 indirectly induces expression of BCL2.
MAPK10/MAPK9/MAPK8 activates JUN by phosphorylation.
CGAS activates STING1 via Cyclic GMP-AMP.
127558126 [ARF1_2] activates STING1.
STING1 activates TBK1.
TBK1 activates IRF3.
IRF3 induces expression of 127552925 [IFNB].
MAPK1/MAPK3 activates RPS6KA5 by phosphorylation.
RPS6KA5 activates 127560821 [H3]/127561416 [H3] by phosphorylation.
127560821 [H3]/127561416 [H3] induces expression of CXCL8.
The complex of ATG16L1 + ATG5 activates MAP1LC3B/MAP1LC3A/MAP1LC3C.
MYD88 indirectly activates TBK1.
RRAGB activates MTOR/RPTOR/AKT1S1.
1-Phosphatidyl-1D-myo-inositol 3-phosphate binds WIPI1/WIPI2.
WIPI1/WIPI2 binds TECPR1.
TECPR1 binds ATG5.
MAP1LC3B/MAP1LC3A/MAP1LC3C binds SQSTM1 and CALCOCO2.
CALCOCO2 binds UBA52 group (UBA52, RPS27A, UBC, UBB, 127564408 [RP-L40e]) and SEPTIN2 group (SEPTIN2, SEPTIN3, SEPTIN12, SEPTIN9, SEPTIN11, SEPTIN6, SEPTIN8, SEPTIN7, 127545738 [SEPT2], 127552023 [SEPT6_8_11], 127552240 [SEPT7], 127557344 [SEPT7]).
SQSTM1 binds UBA52 group and SEPTIN2 group.
C3 is linked to ATG16L1 (relation type not given).
ATG16L1 is linked to MAP1LC3B/MAP1LC3A/MAP1LC3C (relation type not given).
FNBP1/FNBP1L indirectly inhibits SQSTM1 and CALCOCO2.
GLMN inhibits 127556924 [NLRP3].
127556924 [NLRP3] activates the complex of PYCARD + 127554938 [CASP1].
127554938 [CASP1] activates IL1B and 127554992 [IL18]/127557357 [IL18].

Genes
127548201: hexokinase-2 isoform X1 [K00844; EC 2.7.1.1]
HK3 (127550266): hexokinase-3 [K00844; EC 2.7.1.1]
HK1 (127552092): hexokinase-1 isoform X1 [K00844; EC 2.7.1.1]
HKDC1 (127552093): hexokinase HKDC1 [K00844; EC 2.7.1.1]
PIK3C3 (127543550): phosphatidylinositol 3-kinase catalytic subunit type 3 [K00914; EC 2.7.1.137]
PIK3CA (127552891): phosphatidylinositol 4,5-bisphosphate 3-kinase catalytic subunit alpha isoform isoform X1 [K00922; EC 2.7.1.153]
PIK3CB (127554245): phosphatidylinositol 4,5-bisphosphate 3-kinase catalytic subunit beta isoform [K00922; EC 2.7.1.153]
PIK3CD (127555896): phosphatidylinositol 4,5-bisphosphate 3-kinase catalytic subunit delta isoform [K00922; EC 2.7.1.153]
PLCG1 (127550395): 1-phosphatidylinositol 4,5-bisphosphate phosphodiesterase gamma-1 isoform X1 [K01116; EC 3.1.4.11]
CAPN1 (127541787): calpain-1 catalytic subunit isoform X1 [K01367; EC 3.4.22.52]
127554938: LOW QUALITY PROTEIN: caspase-1-like [K01370; EC 3.4.22.36]
BAX (127556582): apoptosis regulator BAX [K02159]
BCL2 (127543678): apoptosis regulator Bcl-2 [K02161]
NFKB1 (127541094): nuclear factor NF-kappa-B p105 subunit isoform X1 [K02580]
NFKBIB (127556146): NF-kappa-B inhibitor beta [K02581]
PIK3R2 (127545225): phosphatidylinositol 3-kinase regulatory subunit beta [K02649]
PIK3R1 (127558297): phosphatidylinositol 3-kinase regulatory subunit alpha isoform X1 [K02649]
PIK3R3 (127563398): phosphatidylinositol 3-kinase regulatory subunit gamma isoform X1 [K02649]
RIPK1 (127544228): receptor-interacting serine/threonine-protein kinase 1 isoform X1 [K02861; EC 2.7.11.1]
UBA52 (127545209): ubiquitin-large subunit ribosomal protein L40e [K02927]
127564408: ubiquitin-large subunit ribosomal protein L40e [K02927]
RPS27A (127548095): ubiquitin-small subunit ribosomal protein S27Ae [K02977]
GSK3B (127554112): glycogen synthase kinase-3 beta isoform X1 [K03083; EC 2.7.11.26]
SKP1 (127549826): S-phase kinase-associated protein 1 [K03094]
TNF (127559172): tumor necrosis factor superfamily, member 2 [K03156]
TNFRSF1A (127538963): tumor necrosis factor receptor superfamily member 1A [K03158]
TRADD (127547929): tumor necrosis factor receptor type 1-associated DEATH domain protein [K03171]
TRAF2 (127549124): TNF receptor-associated factor 2 isoform X1 [K03173; EC 2.3.2.27]
TRAF6 (127542124): LOW QUALITY PROTEIN: TNF receptor-associated factor 6 [K03175; EC 2.3.2.27]
127539224: LOW QUALITY PROTEIN: cullin-1-like [K03347]
CUL1 (127564895): cullin-1 [K03347]
FBXW11 (127550198): F-box/WD repeat-containing protein 11 isoform X1 [K03362]
BTRC (127551491): F-box/WD repeat-containing protein 1A isoform X1 [K03362]
CAPN2 (127559523): calpain-2 catalytic subunit [K03853; EC 3.4.22.53]
RBX1 (127538369): E3 ubiquitin-protein ligase RBX1 [K03868; EC 2.3.2.32]
C3 (127544864): complement C3 [K03990]
CAST (127559932): calpastatin [K04281]
EGFR (127553324): epidermal growth factor receptor [K04361; EC 2.7.10.1]
MAPK1 (127545795): mitogen-activated protein kinase 1 isoform X1 [K04371; EC 2.7.11.24]
MAPK3 (127556083): mitogen-activated protein kinase 3 [K04371; EC 2.7.11.24]
127553548: interleukin-1 receptor type 1-like isoform X1 [K04386]
CD14 (127550003): monocyte differentiation antigen CD14 [K04391]
RAC1 (127564510): ras-related C3 botulinum toxin substrate 1 [K04392]
CDC42 (127555744): cell division control protein 42 homolog isoform X1 [K04393]
127564730: cell division control protein 42 homolog [K04393]
127554936: caspase-13-like [K04394; EC 3.4.22.57, 3.4.22.64]
127554937: caspase-13-like [K04394; EC 3.4.22.57, 3.4.22.64]
127554939: caspase-1-like [K04394; EC 3.4.22.57, 3.4.22.64]
127554940: caspase-1-like [K04394; EC 3.4.22.57, 3.4.22.64]
TAB1 (127538308): TGF-beta-activated kinase 1 and MAP3K7-binding protein 1 [K04403]
TAB2 (127562312): TAK1-binding protein 2 [K04404]
MAP3K7 (127562007): mitogen-activated protein kinase kinase kinase 7 isoform X1 [K04427; EC 2.7.11.25]
CRKL (127545779): crk-like protein [K04438]
CRK (127558845): adapter molecule crk isoform X1 [K04438]
MAPK10 (127542137): mitogen-activated protein kinase 10 isoform X1 [K04440; EC 2.7.11.24]
MAPK9 (127550306): mitogen-activated protein kinase 9 isoform X1 [K04440; EC 2.7.11.24]
MAPK8 (127551815): mitogen-activated protein kinase 8 isoform X1 [K04440; EC 2.7.11.24]
MAPK11 (127538834): mitogen-activated protein kinase 11 [K04441; EC 2.7.11.24]
MAPK12 (127538838): mitogen-activated protein kinase 12 [K04441; EC 2.7.11.24]
MAPK13 (127561225): mitogen-activated protein kinase 13 [K04441; EC 2.7.11.24]
MAPK14 (127561226): mitogen-activated protein kinase 14 isoform X1 [K04441; EC 2.7.11.24]
RPS6KA5 (127549408): ribosomal protein S6 kinase alpha-5 [K04445; EC 2.7.11.1]
JUN (127563247): transcription factor Jun [K04448]
TP53 (127560870): cellular tumor antigen p53 isoform X1 [K04451]
AKT1 (127549861): RAC-alpha serine/threonine-protein kinase [K04456; EC 2.7.11.1]
AKT2 (127556193): RAC-beta serine/threonine-protein kinase [K04456; EC 2.7.11.1]
AKT3 (127559596): RAC-gamma serine/threonine-protein kinase isoform X1 [K04456; EC 2.7.11.1]
127541249: transforming protein RhoA-like isoform X1 [K04513]
127549354: transforming protein RhoA-like [K04513]
RHOA (127554850): transforming protein RhoA [K04513]
ROCK1 (127543967): rho-associated protein kinase 1 isoform X1 [K04514; EC 2.7.11.39]
IL1B (127547601): interleukin 1 beta [K04519]
BCL2L1 (127550456): bcl-2-like protein 1 isoform X1 [K04570]
RPS6KB2 (127541288): ribosomal protein S6 kinase beta-2 isoform X1 [K04688; EC 2.7.11.1]
RPS6KB1 (127559954): ribosomal protein S6 kinase beta-1 isoform X1 [K04688; EC 2.7.11.1]
ATM (127554958): serine-protein kinase ATM [K04728; EC 2.7.11.1]
MYD88 (127550351): myeloid differentiation primary response protein MyD88 [K04729]
NFKBIA (127549751): NF-kappa-B inhibitor alpha [K04734]
RELA (127540746): transcription factor p65 isoform X1 [K04735]
ITPR1 (127551451): inositol 1,4,5-trisphosphate receptor type 1 isoform X1 [K04958]
ITPR2 (127539174): inositol 1,4,5-trisphosphate receptor type 2 [K04959]
ITPR3 (127561144): inositol 1,4,5-trisphosphate receptor type 3 isoform X1 [K04960]
TBK1 (127539419): serine/threonine-protein kinase TBK1 [K05410; EC 2.7.11.10]
IRF3 (127556561): interferon regulatory factor 3 [K05411]
127552925: interferon beta [K05415]
127554992: interleukin-18-like [K05482]
127557357: interleukin-18-like [K05482]
127540814: actin-3 isoform X1 [K05692]
127542395: actin, cytoplasmic 1-like [K05692]
127547611: actin, cytoskeletal 4-like [K05692]
127551984: actin, cytoplasmic type 5 [K05692]
ACTG1 (127560651): actin, cytoplasmic 2 [K05692]
ACTB (127563434): actin, cytoplasmic 1 isoform X1 [K05692]
ACTN1 (127549669): alpha-actinin-1 isoform X1 [K05699]
ACTN4 (127556156): alpha-actinin-4 isoform X1 [K05699]
VCL (127551902): LOW QUALITY PROTEIN: vinculin [K05700]
SRC (127550415): proto-oncogene tyrosine-protein kinase Src isoform X1 [K05704; EC 2.7.10.2]
ITGB1 (127539184): integrin beta-1 isoform X1 [K05719]
PTK2 (127544493): focal adhesion kinase 1 isoform X1 [K05725; EC 2.7.10.2]
BCAR1 (127547693): breast cancer anti-estrogen resistance 1 [K05726]
DIAPH1 (127550040): protein diaphanous homolog 1 [K05740]
WASF2 (127555625): actin-binding protein WASF2 [K05748]
WASF1 (127562088): LOW QUALITY PROTEIN: actin-binding protein WASF1 [K05753]
ARPC5L (127550572): actin-related protein 2/3 complex subunit 5-like protein [K05754]
ARPC5 (127562810): actin-related protein 2/3 complex subunit 5 [K05754]
ARPC4 (127551785): actin-related protein 2/3 complex subunit 4 [K05755]
ARPC3 (127545459): actin-related protein 2/3 complex subunit 3 [K05756]
ARPC1B (127563333): actin-related protein 2/3 complex subunit 1B [K05757]
ARPC1A (127563387): actin-related protein 2/3 complex subunit 1A isoform X1 [K05757]
ARPC2 (127553115): actin-related protein 2/3 complex subunit 2 [K05758]
PFN4 (127547267): profilin-4 [K05759]
PFN3 (127550287): profilin-3 [K05759]
PFN2 (127552952): profilin-2 isoform X1 [K05759]
PFN1 (127560946): profilin-1 [K05759]
PXN (127545548): paxillin [K05760]
PLCD1 (127549721): 1-phosphatidylinositol 4,5-bisphosphate phosphodiesterase delta-1 isoform X1 [K05857; EC 3.1.4.11]
PLCD4 (127553102): 1-phosphatidylinositol 4,5-bisphosphate phosphodiesterase delta-4 isoform X1 [K05857; EC 3.1.4.11]
PLCD3 (127560364): 1-phosphatidylinositol 4,5-bisphosphate phosphodiesterase delta-3 [K05857; EC 3.1.4.11]
PLCB3 (127539641): 1-phosphatidylinositol 4,5-bisphosphate phosphodiesterase beta-3 isoform X1 [K05858; EC 3.1.4.11]
PLCB4 (127548499): 1-phosphatidylinositol 4,5-bisphosphate phosphodiesterase beta-4 isoform X1 [K05858; EC 3.1.4.11]
PLCB1 (127548500): 1-phosphatidylinositol 4,5-bisphosphate phosphodiesterase beta-1 isoform X1 [K05858; EC 3.1.4.11]
PLCB2 (127549225): 1-phosphatidylinositol 4,5-bisphosphate phosphodiesterase beta-2 isoform X1 [K05858; EC 3.1.4.11]
PLCG2 (127548673): 1-phosphatidylinositol 4,5-bisphosphate phosphodiesterase gamma-2 [K05859; EC 3.1.4.11]
PLCE1 (127551712): 1-phosphatidylinositol 4,5-bisphosphate phosphodiesterase epsilon-1 isoform X1 [K05860; EC 3.1.4.11]
PLCZ1 (127538660): 1-phosphatidylinositol 4,5-bisphosphate phosphodiesterase zeta-1 [K05861; EC 3.1.4.11]
127541140: LOW QUALITY PROTEIN: voltage-dependent anion-selective channel protein 1-like [K05862]
VDAC1 (127549828): voltage-dependent anion-selective channel protein 1 [K05862]
PRKCD (127553769): protein kinase C delta type [K06068; EC 2.7.11.13]
CTTN (127541880): src substrate cortactin isoform X1 [K06106]
HCLS1 (127554126): hematopoietic lineage cell-specific protein isoform X1 [K06106]
CD44 (127542060): CD44 antigen isoform X1 [K06256]
ILK (127555379): integrin-linked protein kinase [K06272; EC 2.7.11.1]
ITGA5 (127539366): integrin alpha-5 [K06484]
127538796: E3 ubiquitin-protein ligase Mdm2-like [K06643; EC 2.3.2.27]
MDM2 (127564477): E3 ubiquitin-protein ligase Mdm2 isoform X1 [K06643; EC 2.3.2.27]
UBE2D2 (127549983): ubiquitin-conjugating enzyme E2 D2 isoform X1 [K06689; EC 2.3.2.23]
FOXO1 (127555224): forkhead box protein O1 [K07201]
MTOR (127555875): serine/threonine-protein kinase mTOR [K07203; EC 2.7.11.1]
RPTOR (127560656): regulatory-associated protein of mTOR isoform X1 [K07204]
IKBKB (127548272): inhibitor of nuclear factor kappa-B kinase subunit beta [K07209; EC 2.7.11.10]
IKBKG (127542289): NF-kappa-B essential modulator isoform X1 [K07210]
BCL10 (127563045): B-cell lymphoma/leukemia 10 [K07368]
MALT1 (127543466): mucosa-associated lymphoid tissue lymphoma translocation protein 1 isoform X1 [K07369; EC 3.4.22.-]
127558126: ADP-ribosylation factor 1-like isoform X1 [K07937]
ARF6 (127549772): ADP-ribosylation factor 6 [K07941]
PIK3R4 (127538897): phosphoinositide 3-kinase regulatory subunit 4 isoform X1 [K08333; EC 2.7.11.1]
BECN1 (127560094): beclin-1 [K08334]
ATG5 (127562048): autophagy protein 5 isoform X1 [K08339]
NOD1 (127539293): nucleotide-binding oligomerization domain-containing protein 1 isoform X1 [K08727]
127538855: cytochrome c-like [K08738]
127554527: cytochrome c 2-like [K08738]
127564362: cytochrome c, somatic [K08738]
UBC (127545382): polyubiquitin-C [K08770]
UBB (127558769): polyubiquitin-B isoform X1 [K08770]
GSK3A (127556386): glycogen synthase kinase-3 alpha isoform X1 [K08822; EC 2.7.11.26]
RIPK2 (127544264): receptor-interacting serine/threonine-protein kinase 2 isoform X1 [K08846; EC 2.7.11.1]
FOXO3 (127562063): forkhead box protein O3 [K09408]
TRAF5 (127562587): TNF receptor-associated factor 5 [K09849]
CXCL8 (127540720): interleukin 8 [K10030]
TLR4 (127550519): toll-like receptor 4 [K10160]
TLR5 (127559519): toll-like receptor 5 [K10168]
MYL2 (127545470): myosin regulatory light chain 2, ventricular/cardiac muscle isoform [K10351]
MAP1LC3B (127547815): microtubule-associated proteins 1A/1B light chain 3B [K10435]
MAP1LC3A (127550340): microtubule-associated proteins 1A/1B light chain 3A [K10435]
MAP1LC3C (127559598): microtubule-associated proteins 1A/1B light chain 3C [K10435]
UBE2N (127539451): ubiquitin-conjugating enzyme E2 N [K10580; EC 2.3.2.23]
127547978: ubiquitin-conjugating enzyme E2 N-like [K10580; EC 2.3.2.23]
RBCK1 (127550477): ranBP-type and C3HC4-type zinc finger-containing protein 1 [K10630; EC 2.3.2.31]
UBE2V2 (127543888): ubiquitin-conjugating enzyme E2 variant 2 isoform X1 [K10704]
UBE2V1 (127548906): ubiquitin-conjugating enzyme E2 variant 1 isoform X1 [K10704]
127560821: histone H3-like [K11253]
127561416: uncharacterized protein LOC127561416 [K11253]
RNF31 (127551081): E3 ubiquitin-protein ligase RNF31 [K11974; EC 2.3.2.31]
FOXO4 (127542362): forkhead box protein O4 [K12358]
ELMO1 (127549930): engulfment and cell motility protein 1 [K12366]
STING1 (127549981): stimulator of interferon genes protein [K12654]
MYL5 (127539969): myosin light chain 5 [K12753]
MYL7 (127548835): myosin regulatory light chain 2, atrial isoform [K12754]
MYL9 (127550375): myosin regulatory light polypeptide 9 [K12755]
MYL10 (127558634): myosin regulatory light chain 10 isoform X1 [K12756]
127543987: myosin regulatory light polypeptide 9 isoform X1 [K12757]
127543988: myosin regulatory light chain 12B [K12757]
MYL11 (127563143): myosin regulatory light chain 11 [K12758]
ARHGEF2 (127559793): rho guanine nucleotide exchange factor 2 isoform X1 [K12791]
TAB3 (127553936): TGF-beta-activated kinase 1 and MAP3K7-binding protein 3 [K12793]
PYCARD (127561114): apoptosis-associated speck-like protein containing a CARD [K12799]
127556924: LOW QUALITY PROTEIN: NACHT, LRR and PYD domains-containing protein 3-like [K12800]
DOCK1 (127552198): dedicator of cytokinesis protein 1 isoform X1 [K13708]
SQSTM1 (127550315): sequestosome-1 isoform X1 [K14381]
BNIP3 (127552221): BCL2/adenovirus E1B 19 kDa protein-interacting protein 3 [K15464]
AKT1S1 (127556600): proline-rich AKT1 substrate 1 isoform X1 [K16184]
RRAGB (127542837): Ras-related GTP-binding protein A/B [K16185]
SEPTIN3 (127538454): neuronal-specific septin-3 isoform X1 [K16938]
SEPTIN12 (127539933): septin-12 isoform X1 [K16938]
SEPTIN9 (127560705): septin-9 isoform X1 [K16938]
SEPTIN11 (127539925): septin-11 isoform X1 [K16939]
SEPTIN6 (127543037): septin-6 isoform X1 [K16939]
SEPTIN8 (127549851): septin-8 isoform X1 [K16939]
127552023: LOW QUALITY PROTEIN: septin-8-like [K16939]
127545738: septin-2 [K16942]
SEPTIN2 (127558353): septin-2 [K16942]
SEPTIN7 (127549761): septin-7 [K16944]
127552240: septin-7-like [K16944]
127557344: septin-7-like [K16944]
ACTR2 (127548146): actin-related protein 2 isoform X1 [K17260]
ROCK2 (127548167): rho-associated protein kinase 2 isoform X1 [K17388; EC 2.7.11.39]
CGAS (127561909): cyclic GMP-AMP synthase [K17834; EC 2.7.7.86]
FOXO6 (127555537): forkhead box protein O6 [K17847]
ATG14 (127549556): beclin 1-associated autophagy-related key regulator [K17889]
ATG16L1 (127563084): autophagy-related protein 16-1 isoform X1 [K17890]
WIPI1 (127560564): WD repeat domain phosphoinositide-interacting protein 1 [K17908]
WIPI2 (127563526): WD repeat domain phosphoinositide-interacting protein 2 [K17908]
TECPR1 (127564289): tectonin beta-propeller repeat-containing protein 1 [K17988]
PRKCE (127548045): protein kinase C epsilon type isoform X1 [K18050; EC 2.7.11.13]
PRKCQ (127538061): protein kinase C theta type [K18052; EC 2.7.11.13]
CYTH4 (127538177): cytohesin-4 [K18441]
CYTH2 (127556533): cytohesin-2 [K18441]
CYTH1 (127560689): cytohesin-1 isoform X1 [K18441]
CYTH3 (127564410): cytohesin-3 isoform X1 [K18441]
ACTR3 (127554344): actin-related protein 3 [K18584]
127554901: LOW QUALITY PROTEIN: actin-related protein 3-like [K18584]
ACTR3B (127564185): actin-related protein 3B isoform X1 [K18584]
ELMO2 (127550780): engulfment and cell motility protein 2 [K18985]
FNBP1 (127550892): formin-binding protein 1 isoform X1 [K20121]
FNBP1L (127559495): formin-binding protein 1-like isoform X1 [K20121]
SHARPIN (127544618): sharpin [K20894]
CALCOCO2 (127560284): calcium-binding and coiled-coil domain-containing protein 2 isoform X1 [K21348]
GLMN (127563484): glomulin [K23345]
WASL (127537950): actin nucleation-promoting factor WASL isoform X1 [K23612]
TNIP1 (127550102): TNFAIP3-interacting protein 1 [K23829]
